A KEGG organism pathway
Organism: Polyangium aurulentum (Prokaryotes > Bacteria > Myxococcota > Polyangium)
The steps and any description are KEGG's general ones. This genome's genes are matched to them by orthology.

Reaction sequence 1 (genes listed for only part of it):
Step 1: UDP-N-acetyl-alpha-D-glucosamine => UDP-3-O-(3-hydroxytetradecanoyl)-N-acetylglucosamine. (3R)-3-Hydroxytetradecanoyl-[acyl-carrier protein] + UDP-N-acetyl-alpha-D-glucosamine <=> Acyl-carrier protein + UDP-3-O-(3-hydroxytetradecanoyl)-N-acetylglucosamine (R04567, EC 2.3.1.129). Catalysed by UDP-N-acetylglucosamine acyltransferase: lpxA (E8A73_016425).
Step 2: UDP-3-O-(3-hydroxytetradecanoyl)-N-acetylglucosamine => UDP-3-O-(3-hydroxytetradecanoyl)-D-glucosamine. UDP-3-O-(3-hydroxytetradecanoyl)-N-acetylglucosamine + H2O <=> UDP-3-O-(3-hydroxytetradecanoyl)-D-glucosamine + Acetate (R04587, EC 3.5.1.108). Catalysed by UDP-3-O-[3-hydroxymyristoyl] N-acetylglucosamine deacetylase: E8A73_011100.
Step 3: UDP-3-O-(3-hydroxytetradecanoyl)-D-glucosamine => UDP-2,3-bis(3-hydroxytetradecanoyl)glucosamine. UDP-3-O-(3-hydroxytetradecanoyl)-D-glucosamine + (3R)-3-Hydroxytetradecanoyl-[acyl-carrier protein] <=> UDP-2,3-bis(3-hydroxytetradecanoyl)glucosamine + Acyl-carrier protein (R04550, EC 2.3.1.191). Catalysed by UDP-3-O-[3-hydroxymyristoyl] glucosamine N-acyltransferase: E8A73_026170.
Step 4: UDP-2,3-bis(3-hydroxytetradecanoyl)glucosamine => Lipid X. Reaction R04549. No gene is listed for this step.
Step 5: UDP-2,3-bis(3-hydroxytetradecanoyl)glucosamine + Lipid X => Lipid A disaccharide. UDP-2,3-bis(3-hydroxytetradecanoyl)glucosamine + Lipid X <=> UDP + Lipid A disaccharide (R04606, EC 2.4.1.182). Catalysed by lipid-A-disaccharide synthase: lpxB (E8A73_044365).
Step 6: Lipid A disaccharide => 2,3,2'3'-Tetrakis(3-hydroxytetradecanoyl)-D-glucosaminyl-1,6-beta-D-glucosamine 1,4'-bisphosphate. ATP + Lipid A disaccharide <=> ADP + 2,3,2'3'-Tetrakis(3-hydroxytetradecanoyl)-D-glucosaminyl-1,6-beta-D-glucosamine 1,4'-bisphosphate (R04657, EC 2.7.1.130). Catalysed by tetraacyldisaccharide 4'-kinase: E8A73_019880.
Step 7: 2,3,2'3'-Tetrakis(3-hydroxytetradecanoyl)-D-glucosaminyl-1,6-beta-D-glucosamine 1,4'-bisphosphate => 3-Deoxy-D-manno-octulosonyl-lipid IV(A). Reaction R04658. No gene is listed for this step.
Step 8: 3-Deoxy-D-manno-octulosonyl-lipid IV(A) => KDO2-lipid IVA. Reaction R05074. No gene is listed for this step.
Step 9: KDO2-lipid IVA => Lauroyl-KDO2-lipid IV(A). Dodecanoyl-[acyl-carrier protein] + KDO2-lipid IVA <=> Lauroyl-KDO2-lipid IV(A) + Acyl-carrier protein (R05146, EC 2.3.1.241). Catalysed by Kdo2-lipid IVA lauroyltransferase/acyltransferase: E8A73_030660, E8A73_032100, E8A73_035875.
Step 10: Lauroyl-KDO2-lipid IV(A) => KDO2-lipid A. Reaction R05075. No gene is listed for this step.

Further reactions:
  Octadecanoyl-[acyl-carrier protein] + H. pylori KDO2-lipid IVA <=> Stearoyl-KDO2-lipid IVA + Acyl-carrier protein (R12193, EC 2.3.1.-). Catalysed by Kdo2-lipid IVA lauroyltransferase/acyltransferase: E8A73_030660, E8A73_032100, E8A73_035875.

The pathway described above: Lipopolysaccharide biosynthesis - Polyangium aurulentum
KEGG pathway pauu00540
Class: Metabolism > Glycan biosynthesis and metabolism

Lipopolysaccharide (LPS) is the major component of the outer membrane of Gram-negative bacteria consisting of three domains: a hydrophobic anchor called lipid A, a non-repeating core oligosaccharide (OS) and a repetitive glycan polymer called O-antigen or O-polysaccharide (O-PS). The enzymes for the biosynthesis of lipid A are well conserved among Gram-negative bacterial species. The core OS connecting lipid A with O-antigen is divided into inner and outer parts. Five core types, K-12 and R1-R4, are identified in Escherichia coli, with the common inner part composed of Kdo (ketodeoxyoctulosonic acid) and Hep (heptose) residues and the outer part made of various sugar residues. O-antigen is the most variable part used for serotyping of pathogenic Escherichia coli, where about 170 types are known. All three domains are involved in toxicity, pathogenicity, antimicrobial resistance and other activities.
